# Nicotinate and nicotinamide metabolism - Dehalogenimonas etheniformans
KEGG pathway deth00760
Organism: Dehalogenimonas etheniformans (Prokaryotes > Bacteria > Chloroflexota > Dehalogenimonas)
Genes are placed on KEGG's reference pathway by orthology. The organism may not use every step.
Only part of this genome's gene assignments is listed here.
Class: Metabolism > Metabolism of cofactors and vitamins

## NAD biosynthesis, aspartate => quinolinate => NAD (module M00115, complete in this genome)
1) L-Aspartate => Iminoaspartate. L-Aspartate + Oxygen <=> Iminoaspartate + Hydrogen peroxide (R00481, EC 1.4.3.16). Catalysed by L-aspartate oxidase: nadB (HX448_10365).
2) Iminoaspartate => Quinolinate. Quinolinate + 2 H2O + Orthophosphate <=> Iminoaspartate + Glycerone phosphate (R04292, EC 2.5.1.72). Catalysed by quinolinate synthase: nadA (HX448_08715).
3) Quinolinate => Nicotinate D-ribonucleotide. Nicotinate D-ribonucleotide + Diphosphate + CO2 <=> Quinolinate + 5-Phospho-alpha-D-ribose 1-diphosphate (R03348, EC 2.4.2.19). Catalysed by nicotinate-nucleotide pyrophosphorylase (carboxylating): nadC (HX448_10360).
4) Nicotinate D-ribonucleotide <=> Deamino-NAD+. ATP + Nicotinate D-ribonucleotide <=> Diphosphate + Deamino-NAD+ (R03005, EC 2.7.7.18). Catalysed by nicotinate-nucleotide adenylyltransferase: HX448_01585.
5) Deamino-NAD+ => NAD+. ATP + Deamino-NAD+ + Ammonia <=> AMP + Diphosphate + NAD+ (R00189, EC 6.3.1.5). Catalysed by NAD+ synthase: nadE (HX448_05410). Alternatively: ATP + Deamino-NAD+ + L-Glutamine + H2O <=> AMP + Diphosphate + NAD+ + L-Glutamate (R00257, EC 6.3.5.1). Catalysed by NAD+ synthase (glutamine-hydrolysing): HX448_06840.

## Further reactions
* Nicotinate D-ribonucleotide <=> Nicotinate. Nicotinate D-ribonucleotide + Diphosphate + ADP + Orthophosphate <=> Nicotinate + 5-Phospho-alpha-D-ribose 1-diphosphate + ATP + H2O + H+ (R01724, EC 6.3.4.21). Catalysed by nicotinate phosphoribosyltransferase: HX448_00845.
* Nicotinate D-ribonucleotide => Nicotinate D-ribonucleoside. Nicotinate D-ribonucleotide + H2O <=> Nicotinate D-ribonucleoside + Orthophosphate (R03346, EC 3.1.3.5). Catalysed by 5'/3'-nucleotidase: surE (HX448_06605).
* Deamino-NAD+ => Nicotinate D-ribonucleotide. Deamino-NAD+ + H2O <=> AMP + Nicotinate D-ribonucleotide (R03004, EC 3.6.1.9). Catalysed by nucleoside triphosphate diphosphatase: mazG (HX448_01825).
* NAD+ => Nicotinamide D-ribonucleotide. NAD+ + H2O <=> AMP + Nicotinamide D-ribonucleotide (R00103, EC 3.6.1.9). Catalysed by nucleoside triphosphate diphosphatase: mazG.
* Nicotinamide D-ribonucleotide <=> NAD+. ATP + Nicotinamide D-ribonucleotide <=> Diphosphate + NAD+ (R00137, EC 2.7.7.18). Catalysed by nicotinate-nucleotide adenylyltransferase: HX448_01585.
* NAD+ => NADP+. ATP + NAD+ <=> ADP + NADP+ (R00104, EC 2.7.1.23). Catalysed by NAD+ kinase: HX448_07705.
* Nicotinamide D-ribonucleotide => Nicotinate D-ribonucleotide. Nicotinamide D-ribonucleotide + H2O <=> Nicotinate D-ribonucleotide + Ammonia (R02322, EC 3.5.1.42). Catalysed by nicotinamide-nucleotide amidase: HX448_04305.
* Nicotinamide D-ribonucleotide => Nicotinamide-beta-riboside. Nicotinamide D-ribonucleotide + H2O <=> Nicotinamide-beta-riboside + Orthophosphate (R02323, EC 3.1.3.5). Catalysed by 5'/3'-nucleotidase: surE.

## Modules complete in this genome
* NAD biosynthesis, aspartate => quinolinate => NAD (M00115)
